Tetrahydrofolate biosynthesis in Sphaeroforma arctica JP610

Class: Cofactor biosynthesis. Proteins placed by automatic annotation (unreviewed entries).

Sub-pathway: 4-aminobenzoate from chorismate
Step 1 of 2: aminodeoxychorismate synthase (EC 2.6.1.85). Genes: SARC_02809 (A0A0L0G7T7)
  chorismate + L-glutamine = 4-amino-4-deoxychorismate + L-glutamate [RHEA:11672]

Sub-pathway: 7,8-dihydrofolate from 2-amino-4-hydroxy-6-hydroxymethyl-7,8-dihydropteridine diphosphate and 4-aminobenzoate
Step 1 of 2: dihydropteroate synthase (EC 2.5.1.15); 2-amino-4-hydroxy-6-hydroxymethyldihydropteridine diphosphokinase (EC 2.7.6.3). Genes: SARC_04226 (A0A0L0G315)
  (7,8-dihydropterin-6-yl)methyl diphosphate + 4-aminobenzoate = 7,8-dihydropteroate + diphosphate [RHEA:19949]
  6-hydroxymethyl-7,8-dihydropterin + ATP = (7,8-dihydropterin-6-yl)methyl diphosphate + AMP + H(+) [RHEA:11412]

Not placed at a step:
Other members. Genes: SARC_06563 (A0A0L0FWB2), SARC_00497 (A0A0L0GEF3)
